# Arginine biosynthesis - Alterisphingorhabdus coralli
KEGG pathway acoa00220
Organism: Alterisphingorhabdus coralli (Prokaryotes > Bacteria > Alphaproteobacteria > Alterisphingorhabdus)
Derived from the reference map by orthology, which does not show that the pathway is active here.
Only part of this genome's gene assignments is listed here.
Class: Metabolism > Amino acid metabolism

Ornithine biosynthesis, glutamate => ornithine (module M00028, complete in this genome)
Step 1: L-Glutamate => N-Acetyl-L-glutamate. Reaction R00259.
Step 2: N-Acetyl-L-glutamate => N-Acetyl-L-glutamate 5-phosphate. ATP + N-Acetyl-L-glutamate <=> ADP + N-Acetyl-L-glutamate 5-phosphate (R02649, EC 2.7.2.8). Catalysed by acetylglutamate kinase: argB (RB602_02760).
Step 3: N-Acetyl-L-glutamate 5-phosphate => N-Acetyl-L-glutamate 5-semialdehyde. N-Acetyl-L-glutamate 5-semialdehyde + Orthophosphate + NADP+ <=> N-Acetyl-L-glutamate 5-phosphate + NADPH + H+ (R03443, EC 1.2.1.38). Catalysed by N-acetyl-gamma-glutamyl-phosphate reductase: argC (RB602_11615).
Step 4: N-Acetyl-L-glutamate 5-semialdehyde => N-Acetylornithine. Reaction R02283.
Step 5: N-Acetylornithine => L-Ornithine. N-Acetylornithine + H2O <=> Acetate + L-Ornithine (R00669, EC 3.5.1.16). Catalysed by acetylornithine deacetylase: argE (RB602_13615).

Ornithine-ammonia cycle (module M00978, partly present)
Step 1: Ammonia => L-Glutamine. ATP + L-Glutamate + Ammonia <=> ADP + Orthophosphate + L-Glutamine (R00253, EC 6.3.1.2). Catalysed by glutamine synthetase: glnA (RB602_05255).
Step 2: L-Glutamine => Carbamoyl phosphate. 2 ATP + L-Glutamine + HCO3- + H2O <=> 2 ADP + Orthophosphate + L-Glutamate + Carbamoyl phosphate (R00575, EC 6.3.5.5). Catalysed by carbamoyl-phosphate synthase large subunit: carB (RB602_09505); carbamoyl-phosphate synthase small subunit: carA (RB602_09525).
Step 3: Carbamoyl phosphate => L-Citrulline. Carbamoyl phosphate + L-Ornithine <=> Orthophosphate + L-Citrulline (R01398, EC 2.1.3.3). Catalysed by ornithine carbamoyltransferase: argF (RB602_03440).
Step 4: L-Citrulline => N-(L-Arginino)succinate. Reaction R01954.
Step 5: N-(L-Arginino)succinate => L-Arginine. N-(L-Arginino)succinate <=> Fumarate + L-Arginine (R01086, EC 4.3.2.1). Catalysed by argininosuccinate lyase: argH (RB602_05750).
Step 6: L-Arginine => CO2 + Ammonia. Reaction R13308.

Further reactions
- N-Acetyl-L-citrulline => L-Citrulline. N-Acetyl-L-citrulline + H2O <=> Acetate + L-Citrulline (R09107, EC 3.5.1.16). Catalysed by acetylornithine deacetylase: argE.
- L-Glutamate <=> Ammonia. L-Glutamate + NADP+ + H2O <=> 2-Oxoglutarate + Ammonia + NADPH + H+ (R00248, EC 1.4.1.4). Catalysed by glutamate dehydrogenase (NADP+): gdhA (RB602_10855).
- L-Glutamine => Ammonia. L-Glutamine + H2O <=> L-Glutamate + Ammonia (R00256, EC 3.5.1.2, 6.3.5.5). Catalysed by glutaminase: RB602_04955; carbamoyl-phosphate synthase large subunit: carB; carbamoyl-phosphate synthase small subunit: carA; phosphoribosylformylglycinamidine synthase subunit PurQ / glutaminase: purQ (RB602_10200).

Modules complete in this genome
- Ornithine biosynthesis, glutamate => ornithine (M00028)
